S-adenosyl-L-methionine biosynthesis in Marinobacter adhaerens

Class: Amino-acid biosynthesis. Proteins placed by automatic annotation (unreviewed entries).

Sub-pathway: S-adenosyl-L-methionine from L-methionine
Step 1 of 1: methionine adenosyltransferase (EC 2.5.1.6). Genes: metK (HLV39_06145, A0A851HUX7)
  L-methionine + ATP + H2O = S-adenosyl-L-methionine + phosphate + diphosphate [RHEA:21080]
